UMP biosynthesis via de novo pathway in Vandammella animalimorsus

Class: Pyrimidine metabolism. Proteins placed by automatic annotation (unreviewed entries).

Sub-pathway: (S)-dihydroorotate from bicarbonate
Step 1 of 3: carbamoyl-phosphate synthase (glutamine-hydrolyzing) (EC 6.3.5.5); glutaminase (EC 3.5.1.2). Genes: carA (CK625_02275, A0A2A2AKS8)
  hydrogencarbonate + L-glutamine + 2 ATP + H2O = carbamoyl phosphate + L-glutamate + 2 ADP + phosphate + 2 H(+) [RHEA:18633]
  L-glutamine + H2O = L-glutamate + NH4(+) [RHEA:15889]
Step 1 of 3: carbamoyl-phosphate synthase (glutamine-hydrolyzing) (EC 6.3.5.5); carbamoyl-phosphate synthase (ammonia) (EC 6.3.4.16). Genes: carB (CK625_02285, A0A2A2AID0)
  hydrogencarbonate + L-glutamine + 2 ATP + H2O = carbamoyl phosphate + L-glutamate + 2 ADP + phosphate + 2 H(+) [RHEA:18633]
  hydrogencarbonate + NH4(+) + 2 ATP = carbamoyl phosphate + 2 ADP + phosphate + 2 H(+) [RHEA:18029]
Step 2 of 3: aspartate carbamoyltransferase (EC 2.1.3.2). Genes: pyrB (CK625_11470, A0A2A2AF37)
  carbamoyl phosphate + L-aspartate = N-carbamoyl-L-aspartate + phosphate + H(+) [RHEA:20013]
Step 3 of 3: dihydroorotase (EC 3.5.2.3). Genes: pyrC (CK625_10690, A0A2A2ADE4)
  (S)-dihydroorotate + H2O = N-carbamoyl-L-aspartate + H(+) [RHEA:24296]

Sub-pathway: orotate from (S)-dihydroorotate (quinone route)
Step 1 of 1: dihydroorotate dehydrogenase (quinone) (EC 1.3.5.2). Genes: pyrD (CK625_11500, A0A2A2AF87)
  (S)-dihydroorotate + a quinone = orotate + a quinol [RHEA:30187]

Sub-pathway: UMP from orotate
Step 1 of 2: orotate phosphoribosyltransferase (EC 2.4.2.10). Genes: pyrE (CK625_12465, A0A2A2ABH0)
  orotidine 5'-phosphate + diphosphate = orotate + 5-phospho-alpha-D-ribose 1-diphosphate [RHEA:10380]
Step 2 of 2: orotidine-5'-phosphate decarboxylase (EC 4.1.1.23). Genes: pyrF (CK625_09340, A0A2A2AGJ0)
  orotidine 5'-phosphate + H(+) = UMP + CO2 [RHEA:11596]
